A KEGG organism pathway
Organism: Shewanella sp. FDAARGOS_354 (Prokaryotes > Bacteria > other Gammaproteobacteria > Shewanella)
Genes are placed on KEGG's reference pathway by orthology. The organism may not use every step.

[Reaction sequence 1 (genes listed for only part of it)]
Step 1: L-Aspartate => 4-Phospho-L-aspartate. ATP + L-Aspartate <=> ADP + 4-Phospho-L-aspartate (R00480, EC 2.7.2.4). Catalysed by aspartate kinase: CEQ32_19700, CEQ32_21935; bifunctional aspartokinase / homoserine dehydrogenase 1: CEQ32_22040; bifunctional aspartokinase / homoserine dehydrogenase 2: CEQ32_19405.
Step 2: 4-Phospho-L-aspartate => L-Aspartate 4-semialdehyde. L-Aspartate 4-semialdehyde + Orthophosphate + NADP+ <=> 4-Phospho-L-aspartate + NADPH + H+ (R02291, EC 1.2.1.11). Catalysed by aspartate-semialdehyde dehydrogenase: CEQ32_01480.
Step 3: L-Aspartate 4-semialdehyde <=> L-Homoserine. L-Homoserine + NAD+ <=> L-Aspartate 4-semialdehyde + NADH + H+ (R01773, EC 1.1.1.3). Catalysed by bifunctional aspartokinase / homoserine dehydrogenase 1: CEQ32_22040; bifunctional aspartokinase / homoserine dehydrogenase 2: CEQ32_19405. Alternatively: L-Homoserine + NADP+ <=> L-Aspartate 4-semialdehyde + NADPH + H+ (R01775, EC 1.1.1.3). Catalysed by bifunctional aspartokinase / homoserine dehydrogenase 1: CEQ32_22040; bifunctional aspartokinase / homoserine dehydrogenase 2: CEQ32_19405.
Step 4: L-Homoserine <=> O-Succinyl-L-homoserine. Succinyl-CoA + L-Homoserine <=> CoA + O-Succinyl-L-homoserine (R01777, EC 2.3.1.46). Catalysed by homoserine O-succinyltransferase/O-acetyltransferase: CEQ32_07825.
Step 5: O-Succinyl-L-homoserine => L-Cystathionine. O-Succinyl-L-homoserine + L-Cysteine <=> L-Cystathionine + Succinate (R03260, EC 2.5.1.48). Catalysed by cystathionine gamma-synthase: metB (CEQ32_19400).
Step 6: From the product of step 3: L-Homoserine => O-Phospho-L-homoserine. ATP + L-Homoserine <=> ADP + O-Phospho-L-homoserine (R01771, EC 2.7.1.39). Catalysed by homoserine kinase: CEQ32_22045.
Step 7: O-Phospho-L-homoserine => L-Cystathionine. Reaction R13363. No gene is listed for this step.
Step 8: L-Cystathionine => L-Homocysteine. L-Cystathionine + H2O <=> L-Homocysteine + Ammonia + Pyruvate (R01286, EC 4.4.1.13). Catalysed by cysteine-S-conjugate beta-lyase: CEQ32_03315.
Step 9: L-Homocysteine => L-Methionine. 5-Methyltetrahydrofolate + L-Homocysteine <=> Tetrahydrofolate + L-Methionine (R00946, EC 2.1.1.13). Catalysed by 5-methyltetrahydrofolate--homocysteine methyltransferase: CEQ32_11470. Alternatively: 5-Methyltetrahydropteroyltri-L-glutamate + L-Homocysteine <=> Tetrahydropteroyltri-L-glutamate + L-Methionine (R04405, EC 2.1.1.14). Catalysed by 5-methyltetrahydropteroyltriglutamate--homocysteine methyltransferase: CEQ32_12370.

[Reaction sequence 2]
Step 1: L-Serine <=> O-Acetyl-L-serine. L-Serine + Acetyl-CoA <=> O-Acetyl-L-serine + CoA (R00586, EC 2.3.1.30). Catalysed by serine O-acetyltransferase: cysE (CEQ32_03690).
Step 2: O-Acetyl-L-serine + Hydrogen sulfide => L-Cysteine. O-Acetyl-L-serine + Hydrogen sulfide <=> L-Cysteine + Acetate (R00897, EC 2.5.1.47). Catalysed by cysteine synthase: cysK (CEQ32_01960).

[Reaction sequence 3 (genes listed for only part of it)]
Step 1: L-Methionine => S-Adenosyl-L-methionine. Orthophosphate + Diphosphate + S-Adenosyl-L-methionine <=> ATP + L-Methionine + H2O (R00177, EC 2.5.1.6). Catalysed by S-adenosylmethionine synthetase: CEQ32_11805.
Step 2: S-Adenosyl-L-methionine => S-Adenosylmethioninamine. S-Adenosyl-L-methionine + H+ <=> S-Adenosylmethioninamine + CO2 (R00178, EC 4.1.1.50). Catalysed by S-adenosylmethionine decarboxylase: CEQ32_06870.
Step 3: S-Adenosylmethioninamine => 5'-Methylthioadenosine. S-Adenosylmethioninamine + Putrescine <=> 5'-Methylthioadenosine + Spermidine (R01920, EC 2.5.1.16). Catalysed by spermidine synthase: CEQ32_20610.
Step 4: 5'-Methylthioadenosine => 5-Methylthio-D-ribose. 5'-Methylthioadenosine + H2O <=> Adenine + 5-Methylthio-D-ribose (R01401, EC 3.2.2.9). Catalysed by adenosylhomocysteine nucleosidase: CEQ32_09360.
Step 5: 5-Methylthio-D-ribose => S-Methyl-5-thio-D-ribose 1-phosphate. Reaction R04143. No gene is listed for this step.
* Alternative to steps 4-5: 5'-Methylthioadenosine => S-Methyl-5-thio-D-ribose 1-phosphate. 5'-Methylthioadenosine + Orthophosphate <=> Adenine + S-Methyl-5-thio-D-ribose 1-phosphate (R01402, EC 2.4.2.28). Catalysed by purine-nucleoside/S-methyl-5'-thioadenosine phosphorylase / adenosine deaminase: pgeF (CEQ32_21315).
Step 6: S-Methyl-5-thio-D-ribose 1-phosphate => S-Methyl-5-thio-D-ribulose 1-phosphate. Reaction R04420. No gene is listed for this step.
Step 7: S-Methyl-5-thio-D-ribulose 1-phosphate => 2,3-Diketo-5-methylthiopentyl-1-phosphate. Reaction R07392. No gene is listed for this step.
Step 8: 2,3-Diketo-5-methylthiopentyl-1-phosphate => 2-Hydroxy-3-keto-5-methylthiopentenyl-1-phosphate. Reaction R07393. No gene is listed for this step.
Step 9: 2-Hydroxy-3-keto-5-methylthiopentenyl-1-phosphate => 1,2-Dihydroxy-5-(methylthio)pent-1-en-3-one. Reaction R07394. No gene is listed for this step.
* Alternative to steps 8-9: 2,3-Diketo-5-methylthiopentyl-1-phosphate => 1,2-Dihydroxy-5-(methylthio)pent-1-en-3-one. 2,3-Diketo-5-methylthiopentyl-1-phosphate + H2O <=> 1,2-Dihydroxy-5-(methylthio)pent-1-en-3-one + Orthophosphate (R07395, EC 3.1.3.77). Catalysed by enolase-phosphatase E1: mtnC (CEQ32_16685).
Step 10: 1,2-Dihydroxy-5-(methylthio)pent-1-en-3-one => 4-Methylthio-2-oxobutanoic acid. Reaction R07364. No gene is listed for this step.
Step 11: 4-Methylthio-2-oxobutanoic acid => L-Methionine. 4-Methylthio-2-oxobutanoic acid + L-Glutamate <=> L-Methionine + 2-Oxoglutarate (R07396, EC 2.6.1.57). Catalysed by aromatic-amino-acid transaminase: CEQ32_04355.

[Reaction sequence 4 (genes listed for only part of it)]
Step 1: L-Methionine => S-Adenosyl-L-methionine. Reaction R00177 (CEQ32_11805), as in step 1 of reaction sequence 3.
Step 2: S-Adenosyl-L-methionine => S-Adenosyl-L-homocysteine. Reaction R10404. No gene is listed for this step.
Step 3: S-Adenosyl-L-homocysteine => S-Ribosyl-L-homocysteine. S-Adenosyl-L-homocysteine + H2O <=> S-Ribosyl-L-homocysteine + Adenine (R00194, EC 3.2.2.9). Catalysed by adenosylhomocysteine nucleosidase: CEQ32_09360.
Step 4: S-Ribosyl-L-homocysteine => L-Homocysteine. S-Ribosyl-L-homocysteine <=> (S)-4,5-Dihydroxypentane-2,3-dione + L-Homocysteine (R01291, EC 4.4.1.21). Catalysed by S-ribosylhomocysteine lyase: CEQ32_11060.
Step 5: L-Homocysteine => L-Cystathionine. Reaction R10305. No gene is listed for this step.
Step 6: L-Cystathionine <=> L-Cysteine. Reaction R01001. No gene is listed for this step.

[Further reactions]
* S-Adenosyl-L-methionine => S-Adenosyl-L-homocysteine. S-Adenosyl-L-methionine + DNA cytosine <=> S-Adenosyl-L-homocysteine + 5-Methylcytosine in DNA (R04858, EC 2.1.1.37). Catalysed by DNA (cytosine-5)-methyltransferase 1: CEQ32_14165.
* L-Methionine => Methanethiol. L-Methionine + H2O <=> Methanethiol + Ammonia + 2-Oxobutanoate (R00654, EC 4.4.1.11). Catalysed by methionine-gamma-lyase: megL (CEQ32_07180).
* Methanethiol => L-Methionine. O-Acetyl-L-homoserine + Methanethiol <=> L-Methionine + Acetate (R00651, EC 2.5.1.49). Catalysed by O-acetylhomoserine (thiol)-lyase: CEQ32_11100.
* L-Homoserine => O-Acetyl-L-homoserine. Acetyl-CoA + L-Homoserine <=> CoA + O-Acetyl-L-homoserine (R01776, EC 2.3.1.31). Catalysed by homoserine O-succinyltransferase/O-acetyltransferase: CEQ32_07825.
* O-Acetyl-L-homoserine => L-Homocysteine. O-Acetyl-L-homoserine + Hydrogen sulfide <=> L-Homocysteine + Acetate (R01287, EC 2.5.1.49). Catalysed by O-acetylhomoserine (thiol)-lyase: CEQ32_11100.
* O-Acetyl-L-homoserine => L-Homocysteine. O-Acetyl-L-homoserine + Thiosulfate + Thioredoxin + H+ <=> L-Homocysteine + Sulfite + Thioredoxin disulfide + Acetate (R02026). Catalysed by cystathionine gamma-synthase: metB; O-acetylhomoserine (thiol)-lyase: CEQ32_11100.
* O-Acetyl-L-homoserine => L-Cystathionine. O-Acetyl-L-homoserine + L-Cysteine <=> L-Cystathionine + Acetate (R03217, EC 2.5.1.48). Catalysed by cystathionine gamma-synthase: metB.
* O-Succinyl-L-homoserine => 2-Oxobutanoate. O-Succinyl-L-homoserine + H2O <=> 2-Oxobutanoate + Succinate + Ammonia (R00999, EC 2.5.1.48). Catalysed by cystathionine gamma-synthase: metB.
* 2-Oxobutanoate <=> (S)-2-Aminobutanoate. (S)-2-Aminobutanoate + 2-Oxoglutarate <=> 2-Oxobutanoate + L-Glutamate (R10991, EC 2.6.1.42). Catalysed by branched-chain amino acid aminotransferase: CEQ32_14325.
* (S)-2-Aminobutanoate => gamma-L-Glutamyl-L-2-aminobutyrate. ATP + L-Glutamate + (S)-2-Aminobutanoate <=> ADP + Orthophosphate + gamma-L-Glutamyl-L-2-aminobutyrate (R10993, EC 6.3.2.2). Catalysed by glutamate---cysteine ligase: CEQ32_21385.
* gamma-L-Glutamyl-L-2-aminobutyrate => Ophthalmate. ATP + gamma-L-Glutamyl-L-2-aminobutyrate + Glycine <=> ADP + Orthophosphate + Ophthalmate (R10994, EC 6.3.2.3). Catalysed by glutathione synthase: CEQ32_12295.
* O-Succinyl-L-homoserine => L-Homocysteine. O-Succinyl-L-homoserine + Hydrogen sulfide <=> L-Homocysteine + Succinate (R01288, EC 2.5.1.48). Catalysed by cystathionine gamma-synthase: metB.
* L-Cysteine <=> Pyruvate. L-Cysteine + H2O <=> Hydrogen sulfide + Pyruvate + Ammonia (R00782, EC 4.4.1.13). Catalysed by cysteine-S-conjugate beta-lyase: CEQ32_03315.
* 3-Sulfino-L-alanine => 3-Sulfinylpyruvate. 3-Sulfino-L-alanine + 2-Oxoglutarate <=> 3-Sulfinylpyruvate + L-Glutamate (R02619, EC 2.6.1.1). Catalysed by aspartate aminotransferase: CEQ32_04880.
* Mercaptopyruvate => Pyruvate. Mercaptopyruvate + Thioredoxin <=> Hydrogen sulfide + Pyruvate + Thioredoxin disulfide (R03105, EC 2.8.1.2). Catalysed by thiosulfate/3-mercaptopyruvate sulfurtransferase: CEQ32_09620.
* L-Cysteine <=> Mercaptopyruvate. L-Cysteine + 2-Oxoglutarate <=> Mercaptopyruvate + Glutamate (R00896, EC 2.6.1.1). Catalysed by aspartate aminotransferase: CEQ32_04880.
* L-Cysteate <=> 3-Sulfopyruvate. L-Cysteate + 2-Oxoglutarate <=> 3-Sulfopyruvate + L-Glutamate (R02433, EC 2.6.1.1). Catalysed by aspartate aminotransferase: CEQ32_04880.
* L-Cystine => Thiocysteine. L-Cystine + H2O <=> Pyruvate + Ammonia + Thiocysteine (R02408, EC 4.4.1.13). Catalysed by cysteine-S-conjugate beta-lyase: CEQ32_03315.
* L-Serine => Dehydroalanine. L-Serine <=> Dehydroalanine + H2O (R00590, EC 4.3.1.17). Catalysed by L-serine dehydratase: CEQ32_03630.
* O-Phospho-L-serine <=> 3-Phosphonooxypyruvate. O-Phospho-L-serine + 2-Oxoglutarate <=> 3-Phosphonooxypyruvate + L-Glutamate (R04173, EC 2.6.1.52). Catalysed by phosphoserine aminotransferase: CEQ32_04900.
* 3-Phosphonooxypyruvate <=> 3-Phospho-D-glycerate. 3-Phospho-D-glycerate + NAD+ <=> 3-Phosphonooxypyruvate + NADH + H+ (R01513, EC 1.1.1.95). Catalysed by D-3-phosphoglycerate dehydrogenase / 2-oxoglutarate reductase: CEQ32_12165.
* O-Phospho-L-serine => L-Cysteine. O-Phospho-L-serine + Hydrogen sulfide <=> L-Cysteine + Orthophosphate (R07274, EC 2.5.1.47). Catalysed by cysteine synthase: cysK.
* O-Acetyl-L-serine => S-Sulfo-L-cysteine. O-Acetyl-L-serine + Thiosulfate <=> S-Sulfo-L-cysteine + Acetate (R03132, EC 2.5.1.144). Catalysed by S-sulfo-L-cysteine synthase (O-acetyl-L-serine-dependent): CEQ32_21215.
* L-Methionine S-oxide => L-Methionine. L-Methionine + Thioredoxin disulfide + H2O <=> L-Methionine S-oxide + Thioredoxin (R02025, EC 1.8.4.14). Catalysed by L-methionine (R)-S-oxide reductase: CEQ32_03160.
* (2R)-3-Sulfolactate <=> 3-Sulfopyruvate. (2R)-3-Sulfolactate + NAD+ <=> 3-Sulfopyruvate + NADH + H+ (R07136, EC 1.1.1.37). Catalysed by malate dehydrogenase: CEQ32_12570.

[Compounds on the reference map, across all species]
S-Adenosyl-L-methionine; S-Adenosyl-L-homocysteine; Pyruvate; L-Alanine; L-Aspartate; Glutathione; Sulfate; L-Serine; L-Methionine; Sulfite; L-Cysteine; 2-Oxobutanoate; L-Homocysteine; 5'-Methylthioadenosine; 3-Phospho-D-glycerate; L-Homoserine; Hydrogen sulfide; Methanethiol; L-Aspartate 4-semialdehyde; L-Cystine; L-Cysteate; 3-Sulfino-L-alanine; D-Cysteine; Mercaptopyruvate; O-Acetyl-L-serine; O-Phospho-L-serine; O-Acetyl-L-homoserine; O-Phospho-L-homoserine; O-Succinyl-L-homoserine; S-Adenosylmethioninamine; 4-Methylthio-2-oxobutanoic acid; 1-Aminocyclopropane-1-carboxylate; L-Homocystine; Thiocysteine; Dehydroalanine; L-Cystathionine; (S)-2-Aminobutanoate; L-Methionine S-oxide; 4-Phospho-L-aspartate; 5-Methylthio-D-ribose; N-Formylmethionine; 3-Phosphonooxypyruvate; S-Inosyl-L-homocysteine; S-Ribosyl-L-homocysteine; S-Methyl-5-thio-D-ribose 1-phosphate; S-Methyl-5-thio-D-ribulose 1-phosphate; Nicotianamine; Aminoacyl-L-methionine; S-Glutathionyl-L-cysteine; 3-Sulfinylpyruvate; 3-Sulfopyruvate; 3-Mercaptolactate; S-Sulfo-L-cysteine; Ethylene; 3-(Methylthio)propanoate; Sulfur dioxide; 1-Deoxy-D-xylulose 5-phosphate; HSO3-; (S)-3-Sulfolactate; (2R)-3-Sulfolactate; 1,2-Dihydroxy-5-(methylthio)pent-1-en-3-one; 2,3-Diketo-5-methylthiopentyl-1-phosphate; 2-Hydroxy-3-keto-5-methylthiopentenyl-1-phosphate; N-Acyl-L-homoserine lactone; 5'-S-Methyl-5'-thioinosine; gamma-L-Glutamyl-L-2-aminobutyrate; Ophthalmate; S-Methyl-1-thio-D-xylulose 5-phosphate

This pathway is Cysteine and methionine metabolism - Shewanella sp. FDAARGOS_354.
KEGG pathway shf00270
Class: Metabolism > Amino acid metabolism

Cysteine and methionine are sulfur-containing amino acids. Cysteine is synthesized from serine through different pathways in different organism groups. In bacteria and plants, cysteine is converted from serine (via acetylserine) by transfer of hydrogen sulfide. In animals, methionine-derived homocysteine is used as sulfur source and its condensation product with serine (cystathionine) is converted to cysteine. Cysteine is metabolized to pyruvate in multiple routes. Methionine is an essential amino acid, which animals cannot synthesize. In bacteria and plants, methionine is synthesized from aspartate. S-Adenosylmethionine (SAM), synthesized from methionine and ATP, is a methyl group donor in many important transfer reactions including DNA methylation for regulation of gene expression. SAM may also be used to regenerate methionine in the methionine salvage pathway.

[Modules complete in this genome]
* Cysteine biosynthesis, serine => cysteine (M00021)
* Methionine biosynthesis, aspartate => homoserine => methionine (M00017)

[Related pathways]
* Glycolysis / Gluconeogenesis; Alanine, aspartate and glutamate metabolism; Glycine, serine and threonine metabolism; Valine, leucine and isoleucine biosynthesis; Taurine and hypotaurine metabolism; Glutathione metabolism; Pyruvate metabolism; Propanoate metabolism; Pantothenate and CoA biosynthesis; Terpenoid backbone biosynthesis; Sulfur metabolism
